A KEGG organism pathway
Organism: Rhizobium rhododendri (Prokaryotes > Bacteria > Alphaproteobacteria > Rhizobium)
Projected from a reference pathway through KEGG orthologs, so not all of it need apply to this organism.
Only part of this genome's gene assignments is listed here.

## Reactions
- 1-Hydroxymethylnaphthalene => 1-Naphthaldehyde. 1-Hydroxymethylnaphthalene + NAD+ <=> 1-Naphthaldehyde + NADH + H+ (R06917, EC 1.1.1.1). Catalysed by S-(hydroxymethyl)glutathione dehydrogenase / alcohol dehydrogenase: PR018_07080; alcohol dehydrogenase, propanol-preferring: adhP (PR018_26895).
- (2-Naphthyl)methanol => 2-Naphthaldehyde. (2-Naphthyl)methanol + NAD+ <=> 2-Naphthaldehyde + NADH + H+ (R06927, EC 1.1.1.1). Catalysed by S-(hydroxymethyl)glutathione dehydrogenase / alcohol dehydrogenase: PR018_07080; alcohol dehydrogenase, propanol-preferring: adhP.

The pathway described above: Naphthalene degradation - Rhizobium rhododendri
KEGG pathway rrho00626
Class: Metabolism > Xenobiotics biodegradation and metabolism
